Terpenoid backbone biosynthesis - Lactobacillus helveticus CNRZ32
KEGG pathway lhv00900
Organism: Lactobacillus helveticus CNRZ32 (Prokaryotes > Bacteria > Bacilli > Lactobacillus)
The steps and any description are KEGG's general ones. This genome's genes are matched to them by orthology.
Class: Metabolism > Metabolism of terpenoids and polyketides

[C10-C20 isoprenoid biosynthesis, bacteria (module M00364, complete in this genome)]
Step 1: Dimethylallyl diphosphate + Isopentenyl diphosphate => Geranyl diphosphate. Dimethylallyl diphosphate + Isopentenyl diphosphate <=> Diphosphate + Geranyl diphosphate (R01658, EC 2.5.1.1). Catalysed by geranylgeranyl diphosphate synthase, type II: lhe_1334.
Step 2: Geranyl diphosphate + Isopentenyl diphosphate => trans,trans-Farnesyl diphosphate. Geranyl diphosphate + Isopentenyl diphosphate <=> Diphosphate + trans,trans-Farnesyl diphosphate (R02003, EC 2.5.1.10). Catalysed by geranylgeranyl diphosphate synthase, type II: lhe_1334.
Step 3: trans,trans-Farnesyl diphosphate + Isopentenyl diphosphate => Geranylgeranyl diphosphate. trans,trans-Farnesyl diphosphate + Isopentenyl diphosphate <=> Diphosphate + Geranylgeranyl diphosphate (R02061, EC 2.5.1.29). Catalysed by geranylgeranyl diphosphate synthase, type II: lhe_1334.

[C5 isoprenoid biosynthesis, mevalonate pathway (module M00095, partly present)]
Step 1: Acetyl-CoA <=> Acetoacetyl-CoA. 2 Acetyl-CoA <=> CoA + Acetoacetyl-CoA (R00238, EC 2.3.1.9). Catalysed by acetyl-CoA C-acetyltransferase: lhe_0590.
Step 2: Acetoacetyl-CoA + Acetyl-CoA => (S)-3-Hydroxy-3-methylglutaryl-CoA. (S)-3-Hydroxy-3-methylglutaryl-CoA + CoA <=> Acetyl-CoA + H2O + Acetoacetyl-CoA (R01978, EC 2.3.3.10). Catalysed by hydroxymethylglutaryl-CoA synthase: lhe_0592.
Step 3: (S)-3-Hydroxy-3-methylglutaryl-CoA => (R)-Mevalonate. Reaction R02082. No gene is listed for this step.
Step 4: (R)-Mevalonate => (R)-5-Phosphomevalonate. ATP + (R)-Mevalonate <=> ADP + (R)-5-Phosphomevalonate (R02245, EC 2.7.1.36). Catalysed by mevalonate kinase: lhe_1155.
Step 5: (R)-5-Phosphomevalonate => (R)-5-Diphosphomevalonate. ATP + (R)-5-Phosphomevalonate <=> ADP + (R)-5-Diphosphomevalonate (R03245, EC 2.7.4.2). Catalysed by phosphomevalonate kinase: lhe_1157.
Step 6: (R)-5-Diphosphomevalonate => Isopentenyl diphosphate. ATP + (R)-5-Diphosphomevalonate <=> ADP + Orthophosphate + Isopentenyl diphosphate + CO2 (R01121, EC 4.1.1.33). Catalysed by diphosphomevalonate decarboxylase: lhe_1156.
Step 7: Isopentenyl diphosphate <=> Dimethylallyl diphosphate (R01123, EC 5.3.3.2). Catalysed by isopentenyl-diphosphate Delta-isomerase: lhe_1158.

[Further reactions]
  (S)-3-Hydroxy-3-methylglutaryl-CoA <=> (R)-Mevalonate. (R)-Mevalonate + CoA + 2 NAD+ <=> (S)-3-Hydroxy-3-methylglutaryl-CoA + 2 NADH + 2 H+ (R02081, EC 1.1.1.88). Catalysed by hydroxymethylglutaryl-CoA reductase: lhe_0591.
  trans,trans-Farnesyl diphosphate => di-trans,poly-cis-Undecaprenyl diphosphate. trans,trans-Farnesyl diphosphate + 8 Isopentenyl diphosphate <=> di-trans,poly-cis-Undecaprenyl diphosphate + 8 Diphosphate (R06447, EC 2.5.1.31). Catalysed by undecaprenyl diphosphate synthase: lhe_1280.

[Modules complete in this genome]
  C10-C20 isoprenoid biosynthesis, bacteria (M00364)
